4-hydroxybenzoate biosynthesis I (eukaryotes) in Corynebacterium pseudopelargi
Subsystem of Corynebacterium-Pseudopelargi (paromita98/RECONSTRUCTION-OF-GENOME-SCALE-METABOLIC-MODEL), a genome-scale metabolic model of Corynebacterium pseudopelargi. It holds 14 reactions and 2 genes.

- 2-Oxoglutarate + L-Tryptophan <=> L-Glutamate + Indolepyruvate in the cytosol. L-Tryptophan:2-oxoglutarate aminotransferase (EC 2.6.1.1, 2.6.1.57, 2.6.1.27), no gene assigned. KEGG R00684; MetaNetX MNXR104947.
- 2-Oxoglutarate + 5-Hydroxy-L-tryptophan <=> L-Glutamate + 5-Hydroxyindolepyruvate in the cytosol. 5-Hydroxy-L-tryptophan:2-oxoglutarate aminotransferase (EC 2.6.1.1, 2.6.1.57, 2.6.1.27), no gene assigned. MetaNetX MNXR107675.
- NAD + Indolelactate <=> H+ + NADH + Indolepyruvate in the cytosol. Indolelactate:NAD+ oxidoreductase (EC 1.1.1.110, 1.1.1.222), no gene assigned. KEGG R01971; MetaNetX MNXR107253.
- H2O + NAD + p-Hydroxybenzaldehyde <=> 2 H+ + NADH + 4-Hydroxybenzoate in the cytosol. 4-hydroxybenzaldehyde:NAD+ oxidoreductase (EC 1.2.1.28), encoded by NZ_CP033898_1_1733882_1732407 or NZ_CP033898_1_1740714_1742144. KEGG R01293; MetaNetX MNXR105209.
- NAD + PLCT <=> H+ + NADH + Phenylpyruvate in the cytosol. Phenyllactate:NAD+ oxidoreductase (EC 1.1.1.110, 1.1.1.222), no gene assigned. MetaNetX MNXR106955.
- NADP + PLCT <=> H+ + NADPH + Phenylpyruvate in the cytosol. Phenyllactate:NADP+ oxidoreductase (EC 1.1.1.110, 1.1.1.222), no gene assigned. MetaNetX MNXR106956.
- NAD + HPL <=> H+ + NADH + p-hydroxyphenylpyruvate in the cytosol. 4-hydroxyphenyllactate:NAD+ oxidoreductase (EC 1.1.1.110, 1.1.1.222), no gene assigned. KEGG R03336; MetaNetX MNXR94842.
- NAD + (R)-3-(4-Hydroxyphenyl)lactate <=> H+ + NADH + p-hydroxyphenylpyruvate in the cytosol. (R)-3-(4-hydroxyphenyl)lactate:NAD+ 2-oxidoreductase (EC 1.1.1.110, 1.1.1.222), no gene assigned. KEGG R03337; MetaNetX MNXR108103.
- NADP + HPL <=> H+ + NADPH + p-hydroxyphenylpyruvate in the cytosol. 4-Hydroxyphenyllactate:NADP+ oxidoreductase (EC 1.1.1.110, 1.1.1.222), no gene assigned. KEGG R03338; MetaNetX MNXR108104.
- NADP + (R)-3-(4-Hydroxyphenyl)lactate <=> H+ + NADPH + p-hydroxyphenylpyruvate in the cytosol. (R)-3-(4-hydroxyphenyl)lactate:NADP+ 2-oxidoreductase (EC 1.1.1.110, 1.1.1.222), no gene assigned. KEGG R03339; MetaNetX MNXR108105.
- H2O + NAD + 3-Hydroxybenzaldehyde <=> 2 H+ + NADH + 3-Hydroxybenzoate in the cytosol. 3-hydroxybenzaldehyde:NAD+ oxidoreductase (EC 1.2.1.28), encoded by NZ_CP033898_1_1733882_1732407 or NZ_CP033898_1_1740714_1742144. KEGG R07667; MetaNetX MNXR111262.
- H+ + PLCT + Cinnamoyl-CoA => (E)-Cinnamate + (R)-Phenyllactyl-CoA in the cytosol. (E)-cinnamoyl-CoA:(R)-phenyllactate CoA-transferase (EC 2.8.3.17), no gene assigned. KEGG R07796; MetaNetX MNXR111381.
- Indolelactate + (E)-3-(indol-3-yl)acryloyl-CoA <=> (R)-3-(indol-3-yl)lactoyl-CoA + (2E)-3-(1H-indol-3-yl)prop-2-enoate in the cytosol. 3-(aryl)acryloyl-CoA:(R)-3-(aryl)lactate CoA-transferase (EC 2.8.3.17), no gene assigned.
- (R)-3-(4-Hydroxyphenyl)lactate + 4-Coumaroyl-CoA <=> 4-Coumarate + (2R)-2-hydroxy-3-(4-hydroxyphenyl)propanoyl-CoA in the cytosol. 3-(aryl)acryloyl-CoA:(R)-3-(aryl)lactate CoA-transferase (EC 2.8.3.17), no gene assigned.

Genes: NZ_CP033898_1_1733882_1732407, NZ_CP033898_1_1740714_1742144